[NiFe] hydrogenase maturation in Syntrophobacter fumaroxidans MPOB

Class: Protein modification. Proteins placed by automatic annotation (unreviewed entries).

Member. Genes: Sfum_4013 (A0LQH7)
  C-terminal L-cysteinyl-[HypE protein] + carbamoyl phosphate + ATP + H2O = C-terminal S-carboxamide-L-cysteinyl-[HypE protein] + AMP + phosphate + diphosphate + H(+) [RHEA:55636]
